Organism: Actinacidiphila glaucinigra. Proteins placed by automatic annotation (unreviewed entries).

Sub-pathway: 2-hydroxy-3-oxobutyl phosphate from D-ribulose 5-phosphate
Step 1 of 1: 3,4-dihydroxy-2-butanone-4-phosphate synthase (EC 4.1.99.12). Genes: SAMN05216252_107197 (A0A239G5J9)
  D-ribulose 5-phosphate = (2S)-2-hydroxy-3-oxobutyl phosphate + formate + H(+) [RHEA:18457]
Step 1 of 1: 3,4-dihydroxy-2-butanone-4-phosphate synthase (EC 4.1.99.12); GTP cyclohydrolase II (EC 3.5.4.25). Genes: ribBA (SAMN05216252_125124, A0A239MLW7)
  D-ribulose 5-phosphate = (2S)-2-hydroxy-3-oxobutyl phosphate + formate + H(+) [RHEA:18457]
  GTP + 4 H2O = 2,5-diamino-6-hydroxy-4-(5-phosphoribosylamino)-pyrimidine + formate + 2 phosphate + 3 H(+) [RHEA:23704]

Sub-pathway: 5-amino-6-(D-ribitylamino)uracil from GTP
Step 1 of 4: GTP cyclohydrolase II (EC 3.5.4.25). Genes: ribA (SAMN05216252_102212, A0A239AXZ5)
  GTP + 4 H2O = 2,5-diamino-6-hydroxy-4-(5-phosphoribosylamino)-pyrimidine + formate + 2 phosphate + 3 H(+) [RHEA:23704]
Step 2 of 4: diaminohydroxyphosphoribosylaminopyrimidine deaminase (EC 3.5.4.26); 5-amino-6-(5-phosphoribosylamino)uracil reductase (EC 1.1.1.193). Genes: SAMN05216252_125121 (A0A239MP42)
  2,5-diamino-6-hydroxy-4-(5-phosphoribosylamino)-pyrimidine + H2O + H(+) = 5-amino-6-(5-phospho-D-ribosylamino)uracil + NH4(+) [RHEA:21868]
  5-amino-6-(5-phospho-D-ribitylamino)uracil + NADP(+) = 5-amino-6-(5-phospho-D-ribosylamino)uracil + NADPH + H(+) [RHEA:17845]

Sub-pathway: riboflavin from 2-hydroxy-3-oxobutyl phosphate and 5-amino-6-(D-ribitylamino)uracil
Step 1 of 2: 6,7-dimethyl-8-ribityllumazine synthase (EC 2.5.1.78). Genes: ribH (SAMN05216252_125125, A0A239MP73)
  (2S)-2-hydroxy-3-oxobutyl phosphate + 5-amino-6-(D-ribitylamino)uracil = 6,7-dimethyl-8-(1-D-ribityl)lumazine + phosphate + 2 H2O + H(+) [RHEA:26152]

Pathway: riboflavin biosynthesis (cofactor biosynthesis) in Actinacidiphila glaucinigra.
